UMP biosynthesis via de novo pathway in Micromonospora wenchangensis

Class: Pyrimidine metabolism. Proteins placed by automatic annotation (unreviewed entries).

Sub-pathway: (S)-dihydroorotate from bicarbonate
Step 1 of 3: carbamoyl-phosphate synthase (glutamine-hydrolyzing) (EC 6.3.5.5); glutaminase (EC 3.5.1.2). Genes: carA (B5D80_18960, A0A246RJH1)
  hydrogencarbonate + L-glutamine + 2 ATP + H2O = carbamoyl phosphate + L-glutamate + 2 ADP + phosphate + 2 H(+) [RHEA:18633]
  L-glutamine + H2O = L-glutamate + NH4(+) [RHEA:15889]
Step 1 of 3: carbamoyl-phosphate synthase (glutamine-hydrolyzing) (EC 6.3.5.5); carbamoyl-phosphate synthase (ammonia) (EC 6.3.4.16). Genes: carB (B5D80_18955, A0A246RJI6)
  hydrogencarbonate + L-glutamine + 2 ATP + H2O = carbamoyl phosphate + L-glutamate + 2 ADP + phosphate + 2 H(+) [RHEA:18633]
  hydrogencarbonate + NH4(+) + 2 ATP = carbamoyl phosphate + 2 ADP + phosphate + 2 H(+) [RHEA:18029]
Step 2 of 3: aspartate carbamoyltransferase (EC 2.1.3.2). Genes: pyrB (B5D80_18970, A0A246RKV0)
  carbamoyl phosphate + L-aspartate = N-carbamoyl-L-aspartate + phosphate + H(+) [RHEA:20013]
Step 3 of 3: dihydroorotase (EC 3.5.2.3). Genes: pyrC (B5D80_18965, A0A246RJH4)
  (S)-dihydroorotate + H2O = N-carbamoyl-L-aspartate + H(+) [RHEA:24296]

Sub-pathway: orotate from (S)-dihydroorotate (quinone route)
Step 1 of 1: dihydroorotate dehydrogenase (quinone) (EC 1.3.5.2). Genes: pyrD (B5D80_18950, A0A246RKX5)
  (S)-dihydroorotate + a quinone = orotate + a quinol [RHEA:30187]

Sub-pathway: UMP from orotate
Step 1 of 2: orotate phosphoribosyltransferase (EC 2.4.2.10). Genes: pyrE (B5D80_01495, A0A246RSX7)
  orotidine 5'-phosphate + diphosphate = orotate + 5-phospho-alpha-D-ribose 1-diphosphate [RHEA:10380]
Step 2 of 2: orotidine-5'-phosphate decarboxylase (EC 4.1.1.23). Genes: pyrF (B5D80_18940, A0A246RL77)
  orotidine 5'-phosphate + H(+) = UMP + CO2 [RHEA:11596]
